One subsystem of EMBL GEMs Marinobacterium georgiense DSM 11526, a genome-scale metabolic model of Marinobacterium georgiense DSM 11526: 105 reactions and 42 genes.
The model file names no subsystems; reactions are grouped by the subsystem or pathway that their identifiers have in BiGG, VMH, KEGG or MetaCyc, so a group may be only a fragment of its pathway.

reaction | equation | compartment | EC | gene rule | PMID
1,2 diacylglycerol transport via flipping (periplasm to cytoplasm, n-C16:1) | 1,2-Diacyl-sn-glycerol (dihexadec-9-enoyl, n-C16:1) [periplasm] -> 1,2-Diacyl-sn-glycerol (dihexadec-9-enoyl, n-C16:1) [cytosol] | several | - | - | -
1,2 diacylglycerol transport via flipping (periplasm to cytoplasm, n-C18:1) | 1,2-Diacyl-sn-glycerol (dioctadec-11-enoyl, n-C18:1) [periplasm] -> 1,2-Diacyl-sn-glycerol (dioctadec-11-enoyl, n-C18:1) [cytosol] | several | - | - | -
2-Acyl-sn-glycero-3-phosphoethanolamine (n-C12:0) transporter via facilitated diffusion (periplasm) | 2-Acyl-sn-glycero-3-phosphoethanolamine (n-C12:0) [periplasm] -> 2-Acyl-sn-glycero-3-phosphoethanolamine (n-C12:0) [cytosol] | several | - | - | -
2-Acyl-sn-glycero-3-phosphoethanolamine (n-C14:0) transporter via facilitated diffusion (periplasm) | 2-Acyl-sn-glycero-3-phosphoethanolamine (n-C14:0) [periplasm] -> 2-Acyl-sn-glycero-3-phosphoethanolamine (n-C14:0) [cytosol] | several | - | - | -
2-Acyl-sn-glycero-3-phosphoethanolamine (n-C14:1) transporter via facilitated diffusion (periplasm) | 2-Acyl-sn-glycero-3-phosphoethanolamine (n-C14:1) [periplasm] -> 2-Acyl-sn-glycero-3-phosphoethanolamine (n-C14:1) [cytosol] | several | - | - | -
2-Acyl-sn-glycero-3-phosphoethanolamine (n-C16:1) transporter via facilitated diffusion (periplasm) | 2-Acyl-sn-glycero-3-phosphoethanolamine (n-C16:1) [periplasm] -> 2-Acyl-sn-glycero-3-phosphoethanolamine (n-C16:1) [cytosol] | several | - | - | -
2-Acyl-sn-glycero-3-phosphoethanolamine (n-C18:1) transporter via facilitated diffusion (periplasm) | 2-Acyl-sn-glycero-3-phosphoethanolamine (n-C18:1) [periplasm] -> 2-Acyl-sn-glycero-3-phosphoethanolamine (n-C18:1) [cytosol] | several | - | - | -
2-Acyl-sn-glycero-3-phosphoglycerol (n-C12:0) transporter via facilitated diffusion (periplasm) | 2-Acyl-sn-glycero-3-phosphoglycerol (n-C12:0) [periplasm] -> 2-Acyl-sn-glycero-3-phosphoglycerol (n-C12:0) [cytosol] | several | - | - | -
2-Acyl-sn-glycero-3-phosphoglycerol (n-C14:0) transporter via facilitated diffusion (periplasm) | 2-Acyl-sn-glycero-3-phosphoglycerol (n-C14:0) [periplasm] -> 2-Acyl-sn-glycero-3-phosphoglycerol (n-C14:0) [cytosol] | several | - | - | -
2-Acyl-sn-glycero-3-phosphoglycerol (n-C14:1) transporter via facilitated diffusion (periplasm) | 2-Acyl-sn-glycero-3-phosphoglycerol (n-C14:1) [periplasm] -> 2-Acyl-sn-glycero-3-phosphoglycerol (n-C14:1) [cytosol] | several | - | - | -
2-Acyl-sn-glycero-3-phosphoglycerol (n-C16:0) transporter via facilitated diffusion (periplasm) | 2-Acyl-sn-glycero-3-phosphoglycerol (n-C16:0) [periplasm] -> 2-Acyl-sn-glycero-3-phosphoglycerol (n-C16:0) [cytosol] | several | - | - | -
2-Acyl-sn-glycero-3-phosphoglycerol (n-C16:1) transporter via facilitated diffusion (periplasm) | 2-Acyl-sn-glycero-3-phosphoglycerol (n-C16:1) [periplasm] -> 2-Acyl-sn-glycero-3-phosphoglycerol (n-C16:1) [cytosol] | several | - | - | -
2-Acyl-sn-glycero-3-phosphoglycerol (n-C18:0) transporter via facilitated diffusion (periplasm) | 2-Acyl-sn-glycero-3-phosphoglycerol (n-C18:0) [periplasm] -> 2-Acyl-sn-glycero-3-phosphoglycerol (n-C18:0) [cytosol] | several | - | - | -
2-Acyl-sn-glycero-3-phosphoglycerol (n-C18:1) transporter via facilitated diffusion (periplasm) | 2-Acyl-sn-glycero-3-phosphoglycerol (n-C18:1) [periplasm] -> 2-Acyl-sn-glycero-3-phosphoglycerol (n-C18:1) [cytosol] | several | - | - | -
3,4DHBZ1t LPAREN pp RPAREN | H+ [periplasm] + 3,4-Dihydroxybenzoate [periplasm] <-> H+ [cytosol] + 3,4-Dihydroxybenzoate [cytosol] | several | - | - | -
4-hydroxybenzoaldehyde transport in via proton symport  (periplasm) | H+ [periplasm] + 4-Hydroxybenzaldehyde [periplasm] -> H+ [cytosol] + 4-Hydroxybenzaldehyde [cytosol] | several | - | - | -
4 hydroxyphenylacetate transport in via proton symport periplasm | H+ [periplasm] + 4-Hydroxyphenylacetate [periplasm] -> H+ [cytosol] + 4-Hydroxyphenylacetate [cytosol] | several | - | WP_091828212.1 | -
Acetate reversible transport via proton symport (periplasm) | Acetate [periplasm] + H+ [periplasm] <-> Acetate [cytosol] + H+ [cytosol] | several | - | WP_091822462.1 | -
Na+/Acetate symport (periplasm) | Acetate [periplasm] + Sodium [periplasm] <-> Acetate [cytosol] + Sodium [cytosol] | several | - | WP_091822462.1 | -
Adenine transport via proton symport (reversible) (periplasm) | Adenine [periplasm] + H+ [periplasm] <-> Adenine [cytosol] + H+ [cytosol] | several | - | WP_091825639.1 | -
L-alanine transport via ABC system (periplasm) | ATP [cytosol] + H2O [cytosol] + L-Alanine [periplasm] -> ADP [cytosol] + L-Alanine [cytosol] + H+ [cytosol] + Phosphate [cytosol] | several | - | (WP_091827044.1 and WP_091827270.1 and WP_091827271.1 and WP_091827272.1 and WP_091827274.1) or (WP_091827270.1 and WP_091827271.1 and WP_091827272.1 and WP_091827273.1 and WP_091827274.1) | -
D-alanyl-D-alanine (DalaDala) transport via ABC system (periplasm) | ATP [cytosol] + H2O [cytosol] + D-Alanyl-D-alanine [periplasm] -> ADP [cytosol] + D-Alanyl-D-alanine [cytosol] + H+ [cytosol] + Phosphate [cytosol] | several | - | - | -
Arginine/agmatine antiport (periplasm) | Agmatine [cytosol] + L-Arginine [periplasm] <-> L-Arginine [cytosol] + Agmatine [periplasm] | several | - | - | -
L-asparagine reversible transport via proton symport (periplasm) | L-Asparagine [periplasm] + H+ [periplasm] <-> L-Asparagine [cytosol] + H+ [cytosol] | several | - | - | -
Aspartate transport via proton symport (2 H) (periplasm) | L-Aspartate [periplasm] + 2 H+ [periplasm] -> L-Aspartate [cytosol] + 2 H+ [cytosol] | several | - | - | -
Butanesulfonate transport via ABC system (periplasm) | ATP [cytosol] + H2O [cytosol] + Butanesulfonate [periplasm] -> ADP [cytosol] + Butanesulfonate [cytosol] + H+ [cytosol] + Phosphate [cytosol] | several | - | (WP_091827290.1 and WP_091827857.1 and WP_091828034.1) or (WP_091828034.1 and WP_091828035.1 and WP_091828036.1) | -
Butyrate transport via proton symport, reversible (periplasm) | Butyrate (n-C4:0) [periplasm] + H+ [periplasm] <-> Butyrate (n-C4:0) [cytosol] + H+ [cytosol] | several | - | WP_091822462.1 | -
Butyrate transport via sodium symport (periplasm) | Butyrate (n-C4:0) [periplasm] + Sodium [periplasm] -> Butyrate (n-C4:0) [cytosol] + Sodium [cytosol] | several | - | WP_091822462.1 | -
Benzaldehyde transport in via proton symport (periplasm) | H+ [periplasm] + Benzaldehyde [periplasm] -> H+ [cytosol] + Benzaldehyde [cytosol] | several | - | - | -
Choline transport via proton symport (periplasm) | Choline [periplasm] + H+ [periplasm] -> Choline [cytosol] + H+ [cytosol] | several | - | WP_091823608.1 | -
CO2 transporter via diffusion (periplasm) | CO2 [periplasm] <-> CO2 [cytosol] | several | - | none (spontaneous) | -
D-alanine transport in via proton symport (periplasm) | D-Alanine [periplasm] + H+ [periplasm] -> D-Alanine [cytosol] + H+ [cytosol] | several | - | - | -
Ethanesulfonate transport via ABC system (periplasm) | ATP [cytosol] + H2O [cytosol] + Ethanesulfonate [periplasm] -> ADP [cytosol] + Ethanesulfonate [cytosol] + H+ [cytosol] + Phosphate [cytosol] | several | - | (WP_091827290.1 and WP_091827857.1 and WP_091828034.1) or (WP_091828034.1 and WP_091828035.1 and WP_091828036.1) | -
Ethanol reversible transport via diffusion (periplasm) | Ethanol [periplasm] <-> Ethanol [cytosol] | several | - | none (spontaneous) | -
Fatty-acid--CoA ligase (isobutanoate transport via vectoral Co-A coupling) | ATP [cytosol] + CoA [cytosol] + H+ [periplasm] + Isobutyrate [periplasm] -> AMP [cytosol] + H+ [cytosol] + Diphosphate [cytosol] + Isobutyryl-CoA [cytosol] | several | - | - | -
Enterochelin transport2 via ABC system periplasm | ATP [cytosol] + Enterochelin [cytosol] + H2O [cytosol] -> ADP [cytosol] + H+ [cytosol] + Phosphate [cytosol] + Enterochelin [periplasm] | several | - | WP_091823930.1 | -
Ferulate transport via diffusion   periplasm | Ferulate [periplasm] <-> Ferulate [cytosol] | several | - | - | -
Formamide transport | Formamide [cytosol] <-> Formamide [periplasm] | several | - | - | -
Glycerol-3-phosphate : phosphate antiporter (periplasm) | Phosphate [cytosol] + Glycerol 3-phosphate [periplasm] -> Glycerol 3-phosphate [cytosol] + Phosphate [periplasm] | several | - | - | -
Glycerol transport via channel (periplasm) | Glycerol [cytosol] <-> Glycerol [periplasm] | several | - | none (spontaneous) | -
Glutathione export via ABC system (cytoplasm to periplasm) | ATP [cytosol] + Reduced glutathione [cytosol] + H2O [cytosol] -> ADP [cytosol] + H+ [cytosol] + Phosphate [cytosol] + Reduced glutathione [periplasm] | several | - | WP_091823927.1 or (WP_091824393.1 and WP_091824396.1) | -
Guanine transport via diffusion (periplasm) | Guanine [periplasm] <-> Guanine [cytosol] | several | - | - | -
H2O transport via diffusion (periplasm) | H2O [periplasm] <-> H2O [cytosol] | several | - | none (spontaneous) | -
H2s transport (periplasm) | Hydrogen sulfide [cytosol] -> Hydrogen sulfide [periplasm] | several | - | none (spontaneous) | -
L-isoleucine transport via ABC system (periplasm) | ATP [cytosol] + H2O [cytosol] + L-Isoleucine [periplasm] -> ADP [cytosol] + H+ [cytosol] + L-Isoleucine [cytosol] + Phosphate [cytosol] | several | - | (WP_091827044.1 and WP_091827270.1 and WP_091827271.1 and WP_091827272.1 and WP_091827274.1) or (WP_091827270.1 and WP_091827271.1 and WP_091827272.1 and WP_091827273.1 and WP_091827274.1) | -
Isethionate transport via ABC system (periplasm) | ATP [cytosol] + H2O [cytosol] + Isethionic acid [periplasm] -> ADP [cytosol] + H+ [cytosol] + Isethionic acid [cytosol] + Phosphate [cytosol] | several | - | (WP_091827290.1 and WP_091827857.1 and WP_091828034.1) or (WP_091828034.1 and WP_091828035.1 and WP_091828036.1) | -
KDO(2)-lipid IV A transport via ABC system (periplasm) | ATP [cytosol] + H2O [cytosol] + KDO(2)-lipid IV(A) [cytosol] -> ADP [cytosol] + H+ [cytosol] + Phosphate [cytosol] + KDO(2)-lipid IV(A) [periplasm] | several | - | WP_091826704.1 or WP_091826764.1 | -
L-leucine transport via ABC system (periplasm) | ATP [cytosol] + H2O [cytosol] + L-Leucine [periplasm] -> ADP [cytosol] + H+ [cytosol] + L-Leucine [cytosol] + Phosphate [cytosol] | several | - | (WP_091827270.1 and WP_091827271.1 and WP_091827272.1 and WP_091827273.1) or (WP_091827044.1 and WP_091827270.1 and WP_091827271.1 and WP_091827272.1 and WP_091827274.1) or (WP_091827270.1 and WP_091827271.1 and WP_091827272.1 and WP_091827273.1 and WP_091827274.1) | -
Methanol reversible transport via diffusion (periplasm) | Methanol [periplasm] <-> Methanol [cytosol] | several | - | none (spontaneous) | -
Methanesulfonate transport via ABC system (periplasm) | ATP [cytosol] + H2O [cytosol] + Methanesulfonate [periplasm] -> ADP [cytosol] + H+ [cytosol] + Methanesulfonate [cytosol] + Phosphate [cytosol] | several | - | (WP_091827290.1 and WP_091827857.1 and WP_091828034.1) or (WP_091828034.1 and WP_091828035.1 and WP_091828036.1) | -
XYLtpp | M-Xylene [periplasm] <-> M-Xylene [cytosol] | several | - | - | -
Ammonium transport out via K+ antiport (periplasm) | Potassium [cytosol] + Ammonium [periplasm] -> Ammonium [cytosol] + Potassium [periplasm] | several | - | WP_091823743.1 | -
Oxalate:Formate antiporter (periplasm) | Formate [cytosol] + Oxalate [periplasm] <-> Oxalate [cytosol] + Formate [periplasm] | several | - | - | -
Phosphatidate transport via ABC system (n-C12:0, periplasm) | ATP [cytosol] + H2O [cytosol] + 1,2-didodecanoyl-sn-glycerol 3-phosphate [cytosol] -> ADP [cytosol] + H+ [cytosol] + Phosphate [cytosol] + 1,2-didodecanoyl-sn-glycerol 3-phosphate [periplasm] | several | - | WP_091826704.1 or WP_091826764.1 | -
Phosphatidate transport via ABC system (n-C14:0, periplasm) | ATP [cytosol] + H2O [cytosol] + 1,2-ditetradecanoyl-sn-glycerol 3-phosphate [cytosol] -> ADP [cytosol] + H+ [cytosol] + Phosphate [cytosol] + 1,2-ditetradecanoyl-sn-glycerol 3-phosphate [periplasm] | several | - | WP_091826704.1 or WP_091826764.1 | -
Phosphatidate transport via ABC system (n-C14:1, periplasm) | ATP [cytosol] + H2O [cytosol] + 1,2-ditetradec-7-enoyl-sn-glycerol 3-phosphate [cytosol] -> ADP [cytosol] + H+ [cytosol] + Phosphate [cytosol] + 1,2-ditetradec-7-enoyl-sn-glycerol 3-phosphate [periplasm] | several | - | WP_091826704.1 or WP_091826764.1 | -
Phosphatidate transport via ABC system (n-C16:0, periplasm) | ATP [cytosol] + H2O [cytosol] + 1,2-dihexadecanoyl-sn-glycerol 3-phosphate [cytosol] -> ADP [cytosol] + H+ [cytosol] + Phosphate [cytosol] + 1,2-dihexadecanoyl-sn-glycerol 3-phosphate [periplasm] | several | - | WP_091826704.1 or WP_091826764.1 | -
Phosphatidate transport via ABC system (n-C16:1, periplasm) | ATP [cytosol] + H2O [cytosol] + 1,2-dihexadec-9-enoyl-sn-glycerol 3-phosphate [cytosol] -> ADP [cytosol] + H+ [cytosol] + Phosphate [cytosol] + 1,2-dihexadec-9-enoyl-sn-glycerol 3-phosphate [periplasm] | several | - | WP_091826704.1 or WP_091826764.1 | -
Phosphatidate transport via ABC system (n-C18:0, periplasm) | ATP [cytosol] + H2O [cytosol] + 1,2-dioctadecanoyl-sn-glycerol 3-phosphate [cytosol] -> ADP [cytosol] + H+ [cytosol] + Phosphate [cytosol] + 1,2-dioctadecanoyl-sn-glycerol 3-phosphate [periplasm] | several | - | WP_091826704.1 or WP_091826764.1 | -
Phosphatidate transport via ABC system (n-C18:1, periplasm) | ATP [cytosol] + H2O [cytosol] + 1,2-dioctadec-11-enoyl-sn-glycerol 3-phosphate [cytosol] -> ADP [cytosol] + H+ [cytosol] + Phosphate [cytosol] + 1,2-dioctadec-11-enoyl-sn-glycerol 3-phosphate [periplasm] | several | - | WP_091826704.1 or WP_091826764.1 | -
Phosphatidylethanolamine transport via ABC system (n-C12:0, periplasm) | ATP [cytosol] + H2O [cytosol] + Phosphatidylethanolamine (didodecanoyl, n-C12:0) [cytosol] -> ADP [cytosol] + H+ [cytosol] + Phosphate [cytosol] + Phosphatidylethanolamine (didodecanoyl, n-C12:0) [periplasm] | several | - | WP_091825985.1 or WP_091826704.1 or WP_091826764.1 | -
Phosphatidylethanolamine transport via ABC system (n-C14:0, periplasm) | ATP [cytosol] + H2O [cytosol] + Phosphatidylethanolamine (ditetradecanoyl, n-C14:0) [cytosol] -> ADP [cytosol] + H+ [cytosol] + Phosphate [cytosol] + Phosphatidylethanolamine (ditetradecanoyl, n-C14:0) [periplasm] | several | - | WP_091826704.1 or WP_091826764.1 | -
Phosphatidylethanolamine transport via ABC system (n-C14:1, periplasm) | ATP [cytosol] + H2O [cytosol] + Phosphatidylethanolamine (ditetradec-7-enoyl, n-C14:1) [cytosol] -> ADP [cytosol] + H+ [cytosol] + Phosphate [cytosol] + Phosphatidylethanolamine (ditetradec-7-enoyl, n-C14:1) [periplasm] | several | - | WP_091826704.1 or WP_091826764.1 | -
Phosphatidylethanolamine transport via ABC system (n-C16:0, periplasm) | ATP [cytosol] + H2O [cytosol] + Phosphatidylethanolamine (dihexadecanoyl, n-C16:0) [cytosol] -> ADP [cytosol] + H+ [cytosol] + Phosphate [cytosol] + Phosphatidylethanolamine (dihexadecanoyl, n-C16:0) [periplasm] | several | - | WP_091825985.1 or WP_091826704.1 or WP_091826764.1 | -
Phosphatidylethanolamine transport via ABC system (n-C16:1, periplasm) | ATP [cytosol] + H2O [cytosol] + Phosphatidylethanolamine (dihexadec-9enoyl, n-C16:1) [cytosol] -> ADP [cytosol] + H+ [cytosol] + Phosphate [cytosol] + Phosphatidylethanolamine (dihexadec-9enoyl, n-C16:1) [periplasm] | several | - | WP_091825985.1 or WP_091826704.1 or WP_091826764.1 | -
Phosphatidylethanolamine transport via ABC system (n-C18:0, periplasm) | ATP [cytosol] + H2O [cytosol] + Phosphatidylethanolamine (dioctadecanoyl, n-C18:0) [cytosol] -> ADP [cytosol] + H+ [cytosol] + Phosphate [cytosol] + Phosphatidylethanolamine (dioctadecanoyl, n-C18:0) [periplasm] | several | - | WP_091825985.1 or WP_091826704.1 or WP_091826764.1 | -
Phosphatidylethanolamine transport via ABC system (n-C18:1, periplasm) | ATP [cytosol] + H2O [cytosol] + Phosphatidylethanolamine (dioctadec-11-enoyl, n-C18:1) [cytosol] -> ADP [cytosol] + H+ [cytosol] + Phosphate [cytosol] + Phosphatidylethanolamine (dioctadec-11-enoyl, n-C18:1) [periplasm] | several | - | WP_091825985.1 or WP_091826704.1 or WP_091826764.1 | -
Phosphatidylglycerol transport via ABC system (n-C12:0, periplasm) | ATP [cytosol] + H2O [cytosol] + Phosphatidylglycerol (didodecanoyl, n-C12:0) [cytosol] -> ADP [cytosol] + H+ [cytosol] + Phosphate [cytosol] + Phosphatidylglycerol (didodecanoyl, n-C12:0) [periplasm] | several | - | WP_091826704.1 or WP_091826764.1 | -
Phosphatidylglycerol transport via ABC system (n-C14:0, periplasm) | ATP [cytosol] + H2O [cytosol] + Phosphatidylglycerol (ditetradecanoyl, n-C14:0) [cytosol] -> ADP [cytosol] + H+ [cytosol] + Phosphate [cytosol] + Phosphatidylglycerol (ditetradecanoyl, n-C14:0) [periplasm] | several | - | WP_091826704.1 or WP_091826764.1 | -
Phosphatidylglycerol transport via ABC system (n-C14:1, periplasm) | ATP [cytosol] + H2O [cytosol] + Phosphatidylglycerol (ditetradec-7-enoyl, n-C14:1) [cytosol] -> ADP [cytosol] + H+ [cytosol] + Phosphate [cytosol] + Phosphatidylglycerol (ditetradec-7-enoyl, n-C14:1) [periplasm] | several | - | WP_091826704.1 or WP_091826764.1 | -
Phosphatidylglycerol transport via ABC system (n-C16:0, periplasm) | ATP [cytosol] + H2O [cytosol] + Phosphatidylglycerol (dihexadecanoyl, n-C16:0) [cytosol] -> ADP [cytosol] + H+ [cytosol] + Phosphate [cytosol] + Phosphatidylglycerol (dihexadecanoyl, n-C16:0) [periplasm] | several | - | WP_091826704.1 or WP_091826764.1 | -
Phosphatidylglycerol transport via ABC system (n-C16:1, periplasm) | ATP [cytosol] + H2O [cytosol] + Phosphatidylglycerol (dihexadec-9-enoyl, n-C16:1) [cytosol] -> ADP [cytosol] + H+ [cytosol] + Phosphate [cytosol] + Phosphatidylglycerol (dihexadec-9-enoyl, n-C16:1) [periplasm] | several | - | WP_091826704.1 or WP_091826764.1 | -
Phosphatidylglycerol transport via ABC system (n-C18:0, periplasm) | ATP [cytosol] + H2O [cytosol] + Phosphatidylglycerol (dioctadecanoyl, n-C18:0) [cytosol] -> ADP [cytosol] + H+ [cytosol] + Phosphate [cytosol] + Phosphatidylglycerol (dioctadecanoyl, n-C18:0) [periplasm] | several | - | WP_091826704.1 or WP_091826764.1 | -
Phosphatidylglycerol transport via ABC system (n-C18:1, periplasm) | ATP [cytosol] + H2O [cytosol] + Phosphatidylglycerol (dioctadec-11-enoyl, n-C18:1) [cytosol] -> ADP [cytosol] + H+ [cytosol] + Phosphate [cytosol] + Phosphatidylglycerol (dioctadec-11-enoyl, n-C18:1) [periplasm] | several | - | WP_091826704.1 or WP_091826764.1 | -
Phosphatidylglycerophosphate transport via ABC system (n-C12:0, periplasm) | ATP [cytosol] + H2O [cytosol] + Phosphatidylglycerophosphate (didodecanoyl, n-C12:0) [cytosol] -> ADP [cytosol] + H+ [cytosol] + Phosphate [cytosol] + Phosphatidylglycerophosphate (didodecanoyl, n-C12:0) [periplasm] | several | - | WP_091825985.1 or WP_091826704.1 or WP_091826764.1 | -
Phosphatidylglycerophosphate transport via ABC system (n-C14:0, periplasm) | ATP [cytosol] + H2O [cytosol] + Phosphatidylglycerophosphate (ditetradecanoyl, n-C14:0) [cytosol] -> ADP [cytosol] + H+ [cytosol] + Phosphate [cytosol] + Phosphatidylglycerophosphate (ditetradecanoyl, n-C14:0) [periplasm] | several | - | WP_091826704.1 or WP_091826764.1 | -
Phosphatidylglycerophosphate transport via ABC system (n-C14:1, periplasm) | ATP [cytosol] + H2O [cytosol] + Phosphatidylglycerophosphate (ditetradec-7-enoyl, n-C14:1) [cytosol] -> ADP [cytosol] + H+ [cytosol] + Phosphate [cytosol] + Phosphatidylglycerophosphate (ditetradec-7-enoyl, n-C14:1) [periplasm] | several | - | WP_091826704.1 or WP_091826764.1 | -
Phosphatidylglycerophosphate transport via ABC system (n-C16:0, periplasm) | ATP [cytosol] + H2O [cytosol] + Phosphatidylglycerophosphate (dihexadecanoyl, n-C16:0) [cytosol] -> ADP [cytosol] + H+ [cytosol] + Phosphate [cytosol] + Phosphatidylglycerophosphate (dihexadecanoyl, n-C16:0) [periplasm] | several | - | WP_091825985.1 or WP_091826704.1 or WP_091826764.1 | -
Phosphatidylglycerophosphate transport via ABC system (n-C16:1, periplasm) | ATP [cytosol] + H2O [cytosol] + Phosphatidylglycerophosphate (dihexadec-9-enoyl, n-C16:1) [cytosol] -> ADP [cytosol] + H+ [cytosol] + Phosphate [cytosol] + Phosphatidylglycerophosphate (dihexadec-9-enoyl, n-C16:1) [periplasm] | several | - | WP_091825985.1 or WP_091826704.1 or WP_091826764.1 | -
Phosphatidylglycerophosphate transport via ABC system (n-C18:0, periplasm) | ATP [cytosol] + H2O [cytosol] + Phosphatidylglycerophosphate (dioctadecanoyl, n-C18:0) [cytosol] -> ADP [cytosol] + H+ [cytosol] + Phosphate [cytosol] + Phosphatidylglycerophosphate (dioctadecanoyl, n-C18:0) [periplasm] | several | - | WP_091825985.1 or WP_091826704.1 or WP_091826764.1 | -
Phosphatidylglycerophosphate transport via ABC system (n-C18:1, periplasm) | ATP [cytosol] + H2O [cytosol] + Phosphatidylglycerophosphate (dioctadec-11-enoyl, n-C18:1) [cytosol] -> ADP [cytosol] + H+ [cytosol] + Phosphate [cytosol] + Phosphatidylglycerophosphate (dioctadec-11-enoyl, n-C18:1) [periplasm] | several | - | WP_091825985.1 or WP_091826704.1 or WP_091826764.1 | -
Phosphate transport in via three Na+ symporter (periplasm) | 3 Sodium [periplasm] + Phosphate [periplasm] -> 3 Sodium [cytosol] + Phosphate [cytosol] | several | - | WP_091825447.1 | -
H+/Propionate symporter (periplasm) | H+ [periplasm] + Propionate (n-C3:0) [periplasm] -> H+ [cytosol] + Propionate (n-C3:0) [cytosol] | several | - | WP_091822462.1 | -
Na+/Propionate symporter (periplasm) | Sodium [periplasm] + Propionate (n-C3:0) [periplasm] -> Sodium [cytosol] + Propionate (n-C3:0) [cytosol] | several | - | WP_091822462.1 or WP_091827673.1 | -
L-Prolinylglycine (Pro-Gly) transport via ABC system (periplasm) | ATP [cytosol] + H2O [cytosol] + L-Prolinylglycine [periplasm] -> ADP [cytosol] + H+ [cytosol] + Phosphate [cytosol] + L-Prolinylglycine [cytosol] | several | - | - | -
Na+/Proline-L symporter (periplasm) | Sodium [periplasm] + L-Proline [periplasm] -> Sodium [cytosol] + L-Proline [cytosol] | several | - | WP_091827673.1 | -
Putrescine transport via ABC system (periplasm) | ATP [cytosol] + H2O [cytosol] + Putrescine [periplasm] -> ADP [cytosol] + H+ [cytosol] + Phosphate [cytosol] + Putrescine [cytosol] | several | 3.6.3.31 | WP_091828215.1 or (WP_091827918.1 and WP_091827919.1 and WP_091827920.1 and WP_091827941.1) | -
P XYLtpp | P-methyltoluene [periplasm] <-> P-methyltoluene [cytosol] | several | - | - | -
Pyruvate reversible transport via proton symport (periplasm) | H+ [periplasm] + Pyruvate [periplasm] <-> H+ [cytosol] + Pyruvate [cytosol] | several | - | WP_091822462.1 | -
Pyruvate transport via sodium symport | Sodium [periplasm] + Pyruvate [periplasm] -> Sodium [cytosol] + Pyruvate [cytosol] | several | - | WP_091822462.1 | -
Salmochelin S4 transport via ABC system periplasm | ATP [cytosol] + H2O [cytosol] + Salmochelin-S4 [cytosol] -> ADP [cytosol] + H+ [cytosol] + Phosphate [cytosol] + Salmochelin-S4 [periplasm] | several | - | WP_091823930.1 | -
Sulfoacetate transport via ABC system (periplasm) | ATP [cytosol] + H2O [cytosol] + Sulfoacetate [periplasm] -> ADP [cytosol] + H+ [cytosol] + Phosphate [cytosol] + Sulfoacetate [cytosol] | several | - | (WP_091827290.1 and WP_091827857.1 and WP_091828034.1) or (WP_091828034.1 and WP_091828035.1 and WP_091828036.1) | -
Taurine transport via ABC system (periplasm) | ATP [cytosol] + H2O [cytosol] + Taurine [periplasm] -> ADP [cytosol] + H+ [cytosol] + Phosphate [cytosol] + Taurine [cytosol] | several | 3.6.3.36 | WP_091828034.1 and WP_091828035.1 and WP_091828036.1 | -
L-valine transport via ABC system (periplasm) | ATP [cytosol] + H2O [cytosol] + L-Valine [periplasm] -> ADP [cytosol] + H+ [cytosol] + Phosphate [cytosol] + L-Valine [cytosol] | several | - | (WP_091827044.1 and WP_091827270.1 and WP_091827271.1 and WP_091827272.1 and WP_091827274.1) or (WP_091827270.1 and WP_091827271.1 and WP_091827272.1 and WP_091827273.1 and WP_091827274.1) | -
L-cysteine export via ABC system (cytoplasm to periplasm) | ATP [cytosol] + L-Cysteine [cytosol] + H2O [cytosol] -> ADP [cytosol] + H+ [cytosol] + Phosphate [cytosol] + L-Cysteine [periplasm] | several | 3.6.3.21 | WP_091824393.1 and WP_091824396.1 | -
L-cysteine uptake via ABC system (periplasm) | ATP [cytosol] + H2O [cytosol] + L-Cysteine [periplasm] -> ADP [cytosol] + L-Cysteine [cytosol] + H+ [cytosol] + Phosphate [cytosol] | several | 3.6.3.21 | - | -
L-cysteine export via facilitated transport | L-Cysteine [cytosol] -> L-Cysteine [periplasm] | several | - | WP_091823857.1 or WP_091827435.1 or WP_091827730.1 | -
D-arabinose transport via proton symport (periplasm) | H+ [periplasm] + D Arabinose [periplasm] -> H+ [cytosol] + D Arabinose [cytosol] | several | - | WP_091827837.1 | -
D-arabinose transport via proton antiport (periplasm) | H+ [periplasm] + D Arabinose [cytosol] -> H+ [cytosol] + D Arabinose [periplasm] | several | - | - | -
Indole transport via proton symport, irreversible (periplasm) | H+ [cytosol] + Indole [cytosol] -> H+ [periplasm] + Indole [periplasm] | several | - | WP_091827608.1 or (WP_091826640.1 and WP_091827609.1) or (WP_091827609.1 and WP_091828013.1) or (WP_091823590.1 and WP_091827609.1 and WP_091828013.1) | -
Indole transport via proton symport, reversible (periplasm) | H+ [periplasm] + Indole [periplasm] <-> H+ [cytosol] + Indole [cytosol] | several | - | - | -
Melibiose transport in via symport (periplasm) | H+ [periplasm] + Melibiose [periplasm] -> H+ [cytosol] + Melibiose [cytosol] | several | - | WP_091825228.1 | -
Melibiose transport in via antiport (periplasm) | Melibiose [cytosol] + H+ [periplasm] -> H+ [cytosol] + Melibiose [periplasm] | several | - | - | -
L-threonine transport via ABC system (periplasm) | ATP [cytosol] + H2O [cytosol] + L-Threonine [periplasm] -> ADP [cytosol] + H+ [cytosol] + Phosphate [cytosol] + L-Threonine [cytosol] | several | - | (WP_091827044.1 and WP_091827270.1 and WP_091827271.1 and WP_091827272.1 and WP_091827274.1) or (WP_091827270.1 and WP_091827271.1 and WP_091827272.1 and WP_091827273.1 and WP_091827274.1) | -
L-threonine efflux transport via proton antiport (periplasm) | L-Threonine [cytosol] + H+ [periplasm] -> H+ [cytosol] + L-Threonine [periplasm] | several | - | WP_091824946.1 or WP_091828094.1 | -

Genes: WP_091828212.1, WP_091822462.1, WP_091825639.1, WP_091827044.1, WP_091827270.1, WP_091827271.1, WP_091827272.1, WP_091827274.1, WP_091827273.1, WP_091827290.1, WP_091827857.1, WP_091828034.1, WP_091828035.1, WP_091828036.1, WP_091823608.1, WP_091824393.1, WP_091824396.1, WP_091823857.1, WP_091827435.1, WP_091827730.1, WP_091827837.1, WP_091823930.1, WP_091823927.1, WP_091827608.1, WP_091826640.1, WP_091827609.1, WP_091828013.1, WP_091823590.1, WP_091826704.1, WP_091826764.1, WP_091825228.1, WP_091823743.1, WP_091825985.1, WP_091825447.1, WP_091827673.1, WP_091828215.1, WP_091827918.1, WP_091827919.1, WP_091827920.1, WP_091827941.1, WP_091824946.1, WP_091828094.1

Subsystem: Transport, Inner Membrane